Ether lipid metabolism - Cyprinus carpio (common carp)
KEGG pathway ccar00565
Organism: Cyprinus carpio (common carp) (Eukaryotes > Animals > Fishes > Cypriniformes)
Derived from the reference map by orthology, which does not show that the pathway is active here.
Class: Metabolism > Lipid metabolism

[Sulfoglycolipids biosynthesis, ceramide/1-alkyl-2-acylglycerol => sulfatide/seminolipid (module M00067, complete in this genome)]
(1) N-Acylsphingosine => Galactosylceramide. UDP-alpha-D-galactose + N-Acylsphingosine <=> UDP + Galactosylceramide (R01500, EC 2.4.1.47). Catalysed by ceramide galactosyltransferase: 109045590, ugt8 (109058520), 109105396.
(2) Galactosylceramide => Sulfatide. 3'-Phosphoadenylyl sulfate + Galactosylceramide <=> Adenosine 3',5'-bisphosphate + Sulfatide (R04017, EC 2.8.2.11). Catalysed by galactosylceramide sulfotransferase: gal3st1b (109058091), 109082532, 109089390, 109090961, 109101428.
(3) New starting compound: 1-Alkyl-2-acylglycerol => Galactosyl-1-alkyl-2-acylglycerol. 1-Alkyl-2-acylglycerol + UDP-alpha-D-galactose <=> Galactosyl-1-alkyl-2-acylglycerol + UDP (R10804, EC 2.4.1.47). Catalysed by ceramide galactosyltransferase: 109045590, ugt8, 109105396.
(4) Galactosyl-1-alkyl-2-acylglycerol => Seminolipid. 3'-Phosphoadenylyl sulfate + Galactosyl-1-alkyl-2-acylglycerol <=> Adenosine 3',5'-bisphosphate + Seminolipid (R10805, EC 2.8.2.11). Catalysed by galactosylceramide sulfotransferase: gal3st1b, 109082532, 109089390, 109090961, 109101428.

[Further reactions]
- 1-(1-Alkenyl)-sn-glycero-3-phosphocholine => sn-Glycero-3-phosphocholine. 1-(1-Alkenyl)-sn-glycero-3-phosphocholine + H2O <=> Aldehyde + sn-Glycero-3-phosphocholine (R02745, EC 3.3.2.2). Catalysed by alkenylglycerophosphocholine hydrolase: 109048083.
- sn-Glycero-3-phosphoethanolamine => 1-(1-Alkenyl)-sn-glycero-3-phosphoethanolamine. 1-(1-Alkenyl)-sn-glycero-3-phosphoethanolamine + H2O <=> Aldehyde + sn-Glycero-3-phosphoethanolamine (R03415, EC 3.3.2.2). Catalysed by alkenylglycerophosphocholine hydrolase: 109048083.
- 1-(1-Alkenyl)-sn-glycero-3-phosphoethanolamine => O-1-Alk-1-enyl-2-acyl-sn-glycero-3-phosphoethanolamine. Acyl-CoA + 1-(1-Alkenyl)-sn-glycero-3-phosphoethanolamine <=> CoA + O-1-Alk-1-enyl-2-acyl-sn-glycero-3-phosphoethanolamine (R04413, EC 2.3.1.121). Catalysed by lysophospholipid acyltransferase: lpcat4 (109059952), lpcat4 (109093003).
- O-1-Alk-1-enyl-2-acyl-sn-glycero-3-phosphoethanolamine => 1-(1-Alkenyl)-sn-glycero-3-phosphoethanolamine. O-1-Alk-1-enyl-2-acyl-sn-glycero-3-phosphoethanolamine + H2O <=> 1-(1-Alkenyl)-sn-glycero-3-phosphoethanolamine + Carboxylate (R07379, EC 3.1.1.4). Catalysed by secretory phospholipase A2: 109065967, proca1 (109067133), 109068570, 109081945, 109089505, 109097454, pla2g12b (109100378), 109108971, 109108972, 109109879, 109109880, 109110434, 109110436, 109110525, 122138134, 122147689; phospholipase B1, membrane-associated: 109044986, 109045081, plb1 (109078885); cytosolic phospholipase A2: 109049286, 109050185, pla2g4f.1 (109067044), 109071631, 109073159, 109074435, pla2g4f.2 (109074483), 109078932, 109078942, 109078949, 109078955, 109078965, 109081938, 109082280, 109082869, 109093129, 109097587, 109097844, pla2g4ab (109112763), 122137324; calcium-independent phospholipase A2: 109063141, 109066299; HRAS-like suppressor 3: 109056067, 109059869, 109059870, 109101549, 109101550, 122139686.
- 1-(1-Alkenyl)-sn-glycero-3-phosphoethanolamine => 1-(1-Alkenyl)-sn-glycerol. 1-(1-Alkenyl)-sn-glycero-3-phosphoethanolamine + H2O <=> 1-(1-Alkenyl)-sn-glycerol + Ethanolamine phosphate (R07380, EC 3.1.4.-). Catalysed by ectonucleotide pyrophosphatase/phosphodiesterase family member 6: enpp6 (109091562), 109109372.
- 1-(1-Alkenyl)-sn-glycero-3-phosphoethanolamine => 1-(1-Alkenyl)-sn-glycero-3-phosphate. 1-(1-Alkenyl)-sn-glycero-3-phosphoethanolamine + H2O <=> 1-(1-Alkenyl)-sn-glycero-3-phosphate + Ethanolamine (R07388, EC 3.1.4.39). Catalysed by ectonucleotide pyrophosphatase/phosphodiesterase family member 2: 109070544, 109085382; lysophospholipase D: 109054198, 109065252, gdpd3a (109084489), gdpd1 (109103517), gdpd3b (109105023).
- O-1-Alk-1-enyl-2-acyl-sn-glycero-3-phosphoethanolamine <=> 1-Alkenyl-2-acylglycerol. O-1-Alk-1-enyl-2-acyl-sn-glycero-3-phosphoethanolamine + CMP <=> 1-Alkenyl-2-acylglycerol + CDP-ethanolamine (R07384, EC 2.7.8.1). Catalysed by ethanolaminephosphotransferase: 109094158, 109110928; choline/ethanolamine phosphotransferase: 109059017, cept1a (109059026), 109062182, cept1b (109064430), 109094902.
- O-1-Alk-1-enyl-2-acyl-sn-glycero-3-phosphoethanolamine => 2-Acyl-1-(1-alkenyl)-sn-glycero-3-phosphate. O-1-Alk-1-enyl-2-acyl-sn-glycero-3-phosphoethanolamine + H2O <=> 2-Acyl-1-(1-alkenyl)-sn-glycero-3-phosphate + Ethanolamine (R07385, EC 3.1.4.4). Catalysed by phospholipase D1/2: 109048390, 109049365, 109063761, 109066653, 109069543, pld1b (109075570), 109087492, 109099437; phospholipase D3/4: 109071219, 109108578, 109108912.
- 1-Alkyl-2-acetyl-sn-glycerol => 2-Acetyl-1-alkyl-sn-glycero-3-phosphocholine. CDP-choline + 1-Alkyl-2-acetyl-sn-glycerol <=> CMP + 2-Acetyl-1-alkyl-sn-glycero-3-phosphocholine (R04321, EC 2.7.8.2). Catalysed by diacylglycerol cholinephosphotransferase: 109052696, 109052699, chpt1 (109080906); choline/ethanolamine phosphotransferase: 109059017, cept1a, 109062182, cept1b, 109094902.
- 2-Acetyl-1-alkyl-sn-glycero-3-phosphocholine => 1-Organyl-2-lyso-sn-glycero-3-phosphocholine. 2-Acetyl-1-alkyl-sn-glycero-3-phosphocholine + H2O <=> 1-Organyl-2-lyso-sn-glycero-3-phosphocholine + Acetate (R04452, EC 3.1.1.47). Catalysed by platelet-activating factor acetylhydrolase: 109067952, pla2g7 (109112724); platelet-activating factor acetylhydrolase IB subunit alpha: pafah1b1b (109055465), 109067094, 109075274, 122133924; platelet-activating factor acetylhydrolase IB subunit beta/gamma: 109071118, 109073811, pafah1b2 (109074516), 109092360.
- 1-Organyl-2-lyso-sn-glycero-3-phosphocholine => 2-Acetyl-1-alkyl-sn-glycero-3-phosphocholine. Acetyl-CoA + 1-Organyl-2-lyso-sn-glycero-3-phosphocholine <=> CoA + 2-Acetyl-1-alkyl-sn-glycero-3-phosphocholine (R03437, EC 2.3.1.67). Catalysed by lysophosphatidylcholine acyltransferase / lyso-PAF acetyltransferase: 109058358, 109061153, 109084941, 109084978, lpcat2 (109105508), lpcat1 (109110827); lysophospholipid acyltransferase: lpcat4.
- 1-Organyl-2-lyso-sn-glycero-3-phosphocholine => 1-Radyl-2-acyl-sn-glycero-3-phosphocholine. Acyl-CoA + 1-Organyl-2-lyso-sn-glycero-3-phosphocholine <=> CoA + 1-Radyl-2-acyl-sn-glycero-3-phosphocholine (R03438, EC 2.3.1.23). Catalysed by lysophosphatidylcholine acyltransferase / lyso-PAF acetyltransferase: 109058358, 109061153, 109084941, 109084978, lpcat2, lpcat1.
- 1-Radyl-2-acyl-sn-glycero-3-phosphocholine => 1-Organyl-2-lyso-sn-glycero-3-phosphocholine. 1-Radyl-2-acyl-sn-glycero-3-phosphocholine + H2O <=> 1-Organyl-2-lyso-sn-glycero-3-phosphocholine + Carboxylate (R07387, EC 3.1.1.4). Catalysed by secretory phospholipase A2: 109065967, proca1, 109068570, 109081945, 109089505, 109097454, pla2g12b, 109108971, 109108972, 109109879, 109109880, 109110434, 109110436, 109110525, 122138134, 122147689; phospholipase B1, membrane-associated: 109044986, 109045081, plb1; cytosolic phospholipase A2: 109049286, 109050185, pla2g4f.1, 109071631, 109073159, 109074435, pla2g4f.2, 109078932, 109078942, 109078949, 109078955, 109078965, 109081938, 109082280, 109082869, 109093129, 109097587, 109097844, pla2g4ab, 122137324; calcium-independent phospholipase A2: 109063141, 109066299; HRAS-like suppressor 3: 109056067, 109059869, 109059870, 109101549, 109101550, 122139686.
- 2-Acyl-1-alkyl-sn-glycero-3-phosphate => 1-Alkyl-2-acylglycerol. 2-Acyl-1-alkyl-sn-glycero-3-phosphate + H2O <=> 1-Alkyl-2-acylglycerol + Orthophosphate (R04162, EC 3.1.3.4). Catalysed by phospholipid phosphatase: 109046699, 109052180, 109069658, plpp1b (109074382), 109074386, plpp2b (109095638), 109096824, plpp1a (109097795), plpp2a (109101990), 109113303, 109113307, 109113359.
- 1-Alkyl-2-acylglycerol => 1-Alkyl-2-acylglycerophosphoethanolamine. CDP-ethanolamine + 1-Alkyl-2-acylglycerol <=> CMP + 1-Alkyl-2-acylglycerophosphoethanolamine (R06364, EC 2.7.8.1). Catalysed by ethanolaminephosphotransferase: 109094158, 109110928; choline/ethanolamine phosphotransferase: 109059017, cept1a, 109062182, cept1b, 109094902.
- 1-Alkyl-2-acylglycerophosphoethanolamine => O-1-Alk-1-enyl-2-acyl-sn-glycero-3-phosphoethanolamine. 1-Alkyl-2-acylglycerophosphoethanolamine + 2 Ferrocytochrome b5 + Oxygen + 2 H+ <=> O-1-Alk-1-enyl-2-acyl-sn-glycero-3-phosphoethanolamine + 2 Ferricytochrome b5 + 2 H2O (R04571, EC 1.14.19.77). Catalysed by plasmanylethanolamine desaturase: peds1a (109072738), 109072739, peds1b (109083335), 109094798.
- 1-Alkyl-2-acylglycerol => 1-Radyl-2-acyl-sn-glycero-3-phosphocholine. 1-Alkyl-2-acylglycerol + CDP-choline <=> 1-Radyl-2-acyl-sn-glycero-3-phosphocholine + CMP (R07389, EC 2.7.8.2). Catalysed by diacylglycerol cholinephosphotransferase: 109052696, 109052699, chpt1; choline/ethanolamine phosphotransferase: 109059017, cept1a, 109062182, cept1b, 109094902.
- Acylglycerone phosphate => O-Alkylglycerone phosphate. Acylglycerone phosphate + Long-chain alcohol <=> O-Alkylglycerone phosphate + Long-chain acid anion (R04311, EC 2.5.1.26). Catalysed by alkyldihydroxyacetonephosphate synthase: 109064632, 109095647.

[Modules complete in this genome]
- Sulfoglycolipids biosynthesis, ceramide/1-alkyl-2-acylglycerol => sulfatide/seminolipid (M00067)
